Organism: Streptococcus mutans UA159. Proteins placed by automatic annotation (unreviewed entries).

Sub-pathway: L-proline from L-glutamate 5-semialdehyde
Step 1 of 1: pyrroline-5-carboxylate reductase (EC 1.5.1.2). Genes: proC (SMU_1974, Q8DS61)
  L-proline + NAD(+) = (S)-1-pyrroline-5-carboxylate + NADH + 2 H(+) [RHEA:14105]
  L-proline + NADP(+) = (S)-1-pyrroline-5-carboxylate + NADPH + 2 H(+) [RHEA:14109]

Pathway: L-proline biosynthesis (amino-acid biosynthesis) in Streptococcus mutans UA159.
